Galactose metabolism in Porphyromonas catoniae ATCC 51270
Subsystem of EMBL GEMs Porphyromonas catoniae ATCC 51270, a genome-scale metabolic model of Porphyromonas catoniae ATCC 51270. It holds 3 reactions.
The model file names no subsystems; reactions are grouped by the subsystem or pathway that their identifiers have in BiGG, VMH, KEGG or MetaCyc, so a group may be only a fragment of its pathway.

1. Galactose 1 phosphate uridylyltransferase (GALT), EC 2.7.7.64
   Alpha-D-Galactose 1-phosphate + H+ + UTP <=> Diphosphate + UDPgalactose  (cytosol)

2. Beta-glucuronidase (tryptophanyl) (GLCAASE3)
   H2O + Tryptophanyl-beta-D-glucuronide => D-Glucuronate + H+ + L-Tryptophan  (cytosol)

3. Glucuronosyltransferase (tryptophanyl) (GLCURT)
   L-Tryptophan + UDP-D-glucuronate <=> UDP + Tryptophanyl-beta-D-glucuronide  (cytosol)